Organism: Natronobacterium texcoconense. Proteins placed by automatic annotation (unreviewed entries).

Member: pyridoxal 5'-phosphate synthase (glutamine hydrolyzing) (EC 4.3.3.6). Genes: pdxS (SAMN04489842_2518, A0A1H1GNR6)
  aldehydo-D-ribose 5-phosphate + D-glyceraldehyde 3-phosphate + L-glutamine = pyridoxal 5'-phosphate + L-glutamate + phosphate + 3 H2O + H(+) [RHEA:31507]
Member: pyridoxal 5'-phosphate synthase (glutamine hydrolyzing) (EC 4.3.3.6); glutaminase (EC 3.5.1.2). Genes: pdxT (SAMN04489842_3735, A0A1H1IRT2)
  aldehydo-D-ribose 5-phosphate + D-glyceraldehyde 3-phosphate + L-glutamine = pyridoxal 5'-phosphate + L-glutamate + phosphate + 3 H2O + H(+) [RHEA:31507]
  L-glutamine + H2O = L-glutamate + NH4(+) [RHEA:15889]

Pathway: pyridoxal 5'-phosphate biosynthesis (cofactor biosynthesis) in Natronobacterium texcoconense.
